Organism: Zea mays Tzi8
Source: MaizeGDB_E2P2_Tzi8 E2P2 pathway table (computationally predicted pathway/genome database)

Reactions in order:
1. pyruvate + L-glutamate <=> L-alanine + 2-oxoglutarate (EC 2.6.1.2)
   enzyme: alanine transaminase, encoded by Zm00042ab028770, Zm00042ab049610, Zm00042ab112210, Zm00042ab121260, Zm00042ab233120, Zm00042ab233130, Zm00042ab311900, Zm00042ab328810, Zm00042ab342680

Genes (9): Zm00042ab028770, Zm00042ab049610, Zm00042ab112210, Zm00042ab121260, Zm00042ab233120, Zm00042ab233130, Zm00042ab311900, Zm00042ab328810, Zm00042ab342680

Pathway name: L-alanine biosynthesis II

Identifier: ALANINE-SYN2-PWY
Pathway class: L-alanine Biosynthesis
Evidence in the reference record: experimental

Summary (from the reference record of this pathway):
Not much was known about alanine metabolism in plants until fairly recently. It has been shown that alanine is produced in large amounts and becomes one of the most abundant amino acids in plant roots under hypoxic conditions, and that alanine concentration decreases after the plants were returned to normal oxygen conditions. It is hypothesized that during hypoxia, alanine production maybe an effective mechanism used by plants to conserve nitrogen and carbon atoms that otherwise would be lost by anaerobic fermentation. Upon return to normal oxygen conditions, alanine degradation releases the stored nitrogen and carbon pools. alanine:oxoglutarate aminotransferase (AOAT) catalyzes a reversible reaction that is involved in both biosynthesis and degradation of alanine. The Arabidopsis genome has a gene family of four AOAT genes. Two of them, AOAT1 and AOAT2 (GGAT1 and GGAT2, respectively) were shown, by in vitro assay using recombinant proteins, have four aminotransferase activities, namely glutamate:glyoxylate aminotransferase, alanine:glyoxylate aminotransferase, glutamate:pyruvate aminotransferase and AOAT. The two recombinant proteins exhibited very similar Km values towards amino acid substrates glutamate and alanine, as well as the oxoacid substrates glyoxylate, pyruvate and 2-oxoglutarate. Among the four enzyme activities, glutamate:glyoxylate aminotransferase and alanine:glyoxylate aminotransferase activities were most drastically reduced in the AOAT1 knock-out plants indicating AOAT1 is primarily involved in photorespiration. In agreement with this, the enzyme is located in peroxisomes. AOAT3 (AlaAT2) is predicted located in the mitochondrion. AOAT4 (AlaAT1) is located in the cytosol. Expression of these genes is induced under hypoxic conditions. Comparison of the AOAT4 knock-out mutants with wild type plants for alanine concentration changes over hypoxic stress and the subsequent recovery indicated that AOAT4 is primarily involved in alanine breakdown during recovery from low oxygen stress. Alanine biosynthesis under hypoxia does not require AOAT4 activity. The in vivo role of AOAT2 and AOAT3 is not clear. And it is not clear which AOAT contributes to alanine biosynthesis.
